Thiamine metabolism - Psychrobacter alimentarius
KEGG pathway pali00730
Organism: Psychrobacter alimentarius (Prokaryotes > Bacteria > other Gammaproteobacteria > Psychrobacter)
The steps and any description are KEGG's general ones. This genome's genes are matched to them by orthology.
Class: Metabolism > Metabolism of cofactors and vitamins

## Thiamine biosynthesis, prokaryotes, AIR (+ DXP/tyrosine) => TMP/TPP (module M00127, partly present)
1. Sulfur-carrier protein => Adenylyl-[sulfur-carrier protein]. Reaction R07459. No gene is listed for this step.
2. Adenylyl-[sulfur-carrier protein] => Thiocarboxy-[sulfur-carrier protein]. Reaction R07461. No gene is listed for this step.
3. New starting compound: L-Tyrosine => Iminoglycine. Reaction R10246. No gene is listed for this step.
4. 1-Deoxy-D-xylulose 5-phosphate + Iminoglycine + Thiocarboxy-[sulfur-carrier protein] => 2-[(2R,5Z)-2-Carboxy-4-methylthiazol-5(2H)-ylidene]ethyl phosphate. 1-Deoxy-D-xylulose 5-phosphate + Iminoglycine + Thiocarboxy-[sulfur-carrier protein] <=> 2-[(2R,5Z)-2-Carboxy-4-methylthiazol-5(2H)-ylidene]ethyl phosphate + Sulfur-carrier protein + 2 H2O (R10247, EC 2.8.1.10). Catalysed by thiazole synthase: A3K91_0286.
5. 2-[(2R,5Z)-2-Carboxy-4-methylthiazol-5(2H)-ylidene]ethyl phosphate => 2-(2-Carboxy-4-methylthiazol-5-yl)ethyl phosphate. Reaction R09977. No gene is listed for this step.
6. New starting compound: Aminoimidazole ribotide => 4-Amino-2-methyl-5-(phosphooxymethyl)pyrimidine. Aminoimidazole ribotide + S-Adenosyl-L-methionine <=> 4-Amino-2-methyl-5-(phosphooxymethyl)pyrimidine + 5'-Deoxyadenosine + L-Methionine + Formate + CO (R03472, EC 4.1.99.17). Catalysed by phosphomethylpyrimidine synthase: A3K91_0108.
7. 4-Amino-2-methyl-5-(phosphooxymethyl)pyrimidine => 4-Amino-5-hydroxymethyl-2-methylpyrimidine diphosphate. ATP + 4-Amino-2-methyl-5-(phosphooxymethyl)pyrimidine <=> ADP + 4-Amino-5-hydroxymethyl-2-methylpyrimidine diphosphate (R04509, EC 2.7.4.7). Catalysed by hydroxymethylpyrimidine/phosphomethylpyrimidine kinase: A3K91_0210.
8. 4-Amino-5-hydroxymethyl-2-methylpyrimidine diphosphate + 2-(2-Carboxy-4-methylthiazol-5-yl)ethyl phosphate => Thiamin monophosphate. 4-Amino-5-hydroxymethyl-2-methylpyrimidine diphosphate + 2-(2-Carboxy-4-methylthiazol-5-yl)ethyl phosphate <=> Thiamin monophosphate + Diphosphate + CO2 (R10712, EC 2.5.1.3). Catalysed by thiamine-phosphate pyrophosphorylase: A3K91_1911.
9. Thiamin monophosphate => Thiamin diphosphate. ATP + Thiamin monophosphate <=> ADP + Thiamin diphosphate (R00617, EC 2.7.4.16). Catalysed by thiamine-monophosphate kinase: A3K91_2639.

## Thiamine salvage pathway, HMP/HET => TMP (module M00899, partly present)
1. 5-(2-Hydroxyethyl)-4-methylthiazole => 4-Methyl-5-(2-phosphooxyethyl)thiazole. Reaction R04448. No gene is listed for this step.
2. New starting compound: 4-Amino-5-hydroxymethyl-2-methylpyrimidine => 4-Amino-2-methyl-5-(phosphooxymethyl)pyrimidine. ATP + 4-Amino-5-hydroxymethyl-2-methylpyrimidine <=> ADP + 4-Amino-2-methyl-5-(phosphooxymethyl)pyrimidine (R03471, EC 2.7.1.49). Catalysed by hydroxymethylpyrimidine/phosphomethylpyrimidine kinase: A3K91_0210.
3. 4-Amino-2-methyl-5-(phosphooxymethyl)pyrimidine => 4-Amino-5-hydroxymethyl-2-methylpyrimidine diphosphate. Reaction R04509 (A3K91_0210), as in step 7 of module M00127.
4. 4-Amino-5-hydroxymethyl-2-methylpyrimidine diphosphate + 4-Methyl-5-(2-phosphooxyethyl)thiazole => Thiamin monophosphate. 4-Amino-5-hydroxymethyl-2-methylpyrimidine diphosphate + 4-Methyl-5-(2-phosphooxyethyl)thiazole <=> Diphosphate + Thiamin monophosphate (R03223, EC 2.5.1.3). Catalysed by thiamine-phosphate pyrophosphorylase: A3K91_1911.

## Further reactions
  Thiamin monophosphate => Thiamine. Thiamin monophosphate + H2O <=> Thiamine + Orthophosphate (R02135, EC 3.1.3.100). Catalysed by ribosome biogenesis GTPase / thiamine phosphate phosphatase: A3K91_1928.
  Thiamin diphosphate => Thiamin monophosphate. Thiamin diphosphate + H2O <=> Thiamin monophosphate + Orthophosphate (R00615, EC 3.6.1.-). Catalysed by ribosome biogenesis GTPase / thiamine phosphate phosphatase: A3K91_1928.
  Thiamin diphosphate => Thiamin triphosphate. Thiamin diphosphate + ADP <=> Thiamin triphosphate + AMP (R11319, EC 2.7.4.3). Catalysed by adenylate kinase: A3K91_1932.
  D-Glyceraldehyde 3-phosphate + Pyruvate => 1-Deoxy-D-xylulose 5-phosphate. Pyruvate + D-Glyceraldehyde 3-phosphate <=> 1-Deoxy-D-xylulose 5-phosphate + CO2 (R05636, EC 2.2.1.7). Catalysed by 1-deoxy-D-xylulose-5-phosphate synthase: A3K91_0283.
  [Enzyme]-cysteine + L-Cysteine => [Enzyme]-S-sulfanylcysteine. [Enzyme]-cysteine + L-Cysteine <=> [Enzyme]-S-sulfanylcysteine + L-Alanine (R07460, EC 2.8.1.7). Catalysed by cysteine desulfurase: A3K91_0857.
